One subsystem of KBase model GCF_000022365.1, a genome-scale metabolic model of Thermococcus gammatolerans EJ3: 10 reactions and 2 genes.
The model file names no subsystems; reactions are grouped by the subsystem or pathway that their identifiers have in BiGG, VMH, KEGG or MetaCyc, so a group may be only a fragment of its pathway.

- NADP + R-3-hydroxypalmitoyl-acyl-carrierprotein- <=> NADPH + 3-oxohexadecanoyl-acp in the cytosol. (3R)-3-Hydroxypalmitoyl-[acyl-carrier-protein]:NADP+ oxidoreductase (EC 1.1.1.100, 2.3.1.85, 2.3.1.86), encoded by TGAM_RS06175 and TGAM_RS05180.
- NADP + D-3-Hydroxydodecanoyl-[acp] <=> NADPH + 3-oxododecanoyl-acp in the cytosol. (3R)-3-Hydroxydodecanoyl-[acyl-carrier-protein]:NADP+ oxidoreductase (EC 1.1.1.100, 2.3.1.85, 2.3.1.86), encoded by TGAM_RS06175 and TGAM_RS05180.
- NADP + (R)-3-Hydroxydecanoyl-[acyl-carrier protein] <=> NADPH + H+ + 3-oxodecanoyl-acp in the cytosol. (3R)-3-Hydroxydecanoyl-[acyl-carrier-protein]:NADP+ oxidoreductase (EC 1.1.1.100, 2.3.1.85, 2.3.1.86), encoded by TGAM_RS06175 and TGAM_RS05180.
- NADP + D-3-Hydroxyhexanoyl-[acp] <=> NADPH + 3-Oxohexanoyl-[acp] in the cytosol. (3R)-3-Hydroxyhexanoyl-[acyl-carrier-protein]:NADP+ oxidoreductase (EC 1.1.1.100, 2.3.1.85, 2.3.1.86), encoded by TGAM_RS06175 and TGAM_RS05180.
- NADP + (R)-3-Hydroxybutanoyl-[acyl-carrier protein] <=> NADPH + Acetoacetyl-ACP in the cytosol. (3R)-3-Hydroxybutanoyl-[acyl-carrier protein]:NADP+ oxidoreductase (EC 1.1.1.100, 2.3.1.85, 2.3.1.86), encoded by TGAM_RS06175 and TGAM_RS05180.
- CoA + CO2 + Acetoacetyl-ACP => Acetyl-CoA + Malonyl-acyl-carrierprotein- in the cytosol. FabH (EC 2.3.1.180), no gene assigned.
- NADP + HMA <=> NADPH + 3-oxotetradecanoyl-acp in the cytosol. (3R)-3-Hydroxytetradecanoyl-[acyl-carrier-protein]:NADP+ oxidoreductase (EC 1.1.1.100, 2.3.1.85, 2.3.1.86), encoded by TGAM_RS06175 and TGAM_RS05180.
- NADP + (R)-3-Hydroxyoctanoyl-[acyl-carrier protein] <=> NADPH + H+ + 3-oxooctanoyl-acp in the cytosol. (3R)-3-Hydroxyoctanoyl-[acyl-carrier-protein]:NADP+ oxidoreductase (EC 1.1.1.100, 2.3.1.85, 2.3.1.86), encoded by TGAM_RS06175 and TGAM_RS05180.
- H2O + 2 NADP + CO2 + Myristoyl-ACP + ACP => 2 NADPH + 2 H+ + Dodecanoyl-ACP + Malonyl-acyl-carrierprotein- in the cytosol. fatty-acyl-ACP synthase (n-C14:0ACP), mitochondrial, no gene assigned.
- 2 H2O + NADP + Tetradecenoyl-CoA => NADPH + O2 + 2 H+ + Myristoyl-CoA in the cytosol. Myristicoyl-CoA desaturase (n-C14:0CoA -> n-C14:1CoA), no gene assigned.

Genes: TGAM_RS06175, TGAM_RS05180

Subsystem: Fatty acid biosynthesis